Organism: Rattus norvegicus

Receptors in cell-cell communication lists:
- Itgav: listed by ConnectomeDB2025; inferred from the human pair; PMID 9813179
- Itgb3 (Integrin beta-3): listed by ConnectomeDB2025; inferred from the human pair; PMID 9813179

Ligand: Azgp1
Protein name: Zinc-alpha-2-glycoprotein